L-proline biosynthesis in Nocardia nova

Class: Amino-acid biosynthesis. Proteins placed by automatic annotation (unreviewed entries).

Sub-pathway: L-glutamate 5-semialdehyde from L-glutamate
Step 1 of 2: glutamate 5-kinase (EC 2.7.2.11). Genes: proB (C5F51_25115, A0A2S6A103)
  L-glutamate + ATP = L-glutamyl 5-phosphate + ADP [RHEA:14877]
Step 2 of 2: glutamate-5-semialdehyde dehydrogenase (EC 1.2.1.41). Genes: proA (C5F51_30100, A0A2S5ZXV7)
  L-glutamate 5-semialdehyde + phosphate + NADP(+) = L-glutamyl 5-phosphate + NADPH + H(+) [RHEA:19541]

Sub-pathway: L-proline from L-glutamate 5-semialdehyde
Step 1 of 1: pyrroline-5-carboxylate reductase (EC 1.5.1.2). Genes: proC (C5F51_25515, A0A2S6A0F9)
  L-proline + NADP(+) = (S)-1-pyrroline-5-carboxylate + NADPH + 2 H(+) [RHEA:14109]
  L-proline + NAD(+) = (S)-1-pyrroline-5-carboxylate + NADH + 2 H(+) [RHEA:14105]
